A KEGG organism pathway
Organism: Salipiger abyssi (Prokaryotes > Bacteria > Alphaproteobacteria > Salipiger)
Derived from the reference map by orthology, which does not show that the pathway is active here.

Reaction sequence 1
Step 1: L-Serine <=> O-Acetyl-L-serine. L-Serine + Acetyl-CoA <=> O-Acetyl-L-serine + CoA (R00586, EC 2.3.1.30). Catalysed by serine O-acetyltransferase: Ga0080574_TMP4729.
Step 2: O-Acetyl-L-serine + Hydrogen sulfide => L-Cysteine. O-Acetyl-L-serine + Hydrogen sulfide <=> L-Cysteine + Acetate (R00897, EC 2.5.1.47). Catalysed by cysteine synthase: Ga0080574_TMP4132.

Reaction sequence 2 (genes listed for only part of it)
Step 1: L-Aspartate => 4-Phospho-L-aspartate. ATP + L-Aspartate <=> ADP + 4-Phospho-L-aspartate (R00480, EC 2.7.2.4). Catalysed by aspartate kinase: Ga0080574_TMP1202, Ga0080574_TMP4670.
Step 2: 4-Phospho-L-aspartate => L-Aspartate 4-semialdehyde. L-Aspartate 4-semialdehyde + Orthophosphate + NADP+ <=> 4-Phospho-L-aspartate + NADPH + H+ (R02291, EC 1.2.1.11). Catalysed by aspartate-semialdehyde dehydrogenase: Ga0080574_TMP2066.
Step 3: L-Aspartate 4-semialdehyde <=> L-Homoserine. L-Homoserine + NAD+ <=> L-Aspartate 4-semialdehyde + NADH + H+ (R01773, EC 1.1.1.3). Catalysed by homoserine dehydrogenase: Ga0080574_TMP866. Alternatively: L-Homoserine + NADP+ <=> L-Aspartate 4-semialdehyde + NADPH + H+ (R01775, EC 1.1.1.3). Catalysed by homoserine dehydrogenase: Ga0080574_TMP866.
Step 4: L-Homoserine <=> O-Succinyl-L-homoserine. Succinyl-CoA + L-Homoserine <=> CoA + O-Succinyl-L-homoserine (R01777, EC 2.3.1.46). Catalysed by homoserine O-acetyltransferase/O-succinyltransferase: Ga0080574_TMP1127; homoserine O-succinyltransferase/O-acetyltransferase: Ga0080574_TMP4426.
Step 5: O-Succinyl-L-homoserine => L-Cystathionine. Reaction R03260. No gene is listed for this step.
Step 6: From the product of step 3: L-Homoserine => O-Phospho-L-homoserine. Reaction R01771. No gene is listed for this step.
Step 7: O-Phospho-L-homoserine => L-Cystathionine. Reaction R13363. No gene is listed for this step.
Step 8: L-Cystathionine => L-Homocysteine. L-Cystathionine + H2O <=> L-Homocysteine + Ammonia + Pyruvate (R01286, EC 4.4.1.13). Catalysed by cysteine-S-conjugate beta-lyase: Ga0080574_TMP260, Ga0080574_TMP5151; cysteine-S-conjugate beta-lyase: Ga0080574_TMP2828.
Step 9: L-Homocysteine => L-Methionine. 5-Methyltetrahydrofolate + L-Homocysteine <=> Tetrahydrofolate + L-Methionine (R00946, EC 2.1.1.13). Catalysed by 5-methyltetrahydrofolate--homocysteine methyltransferase: Ga0080574_TMP3719, Ga0080574_TMP4290, Ga0080574_TMP4291.

Reaction sequence 3 (genes listed for only part of it)
Step 1: L-Methionine => S-Adenosyl-L-methionine. Orthophosphate + Diphosphate + S-Adenosyl-L-methionine <=> ATP + L-Methionine + H2O (R00177, EC 2.5.1.6). Catalysed by S-adenosylmethionine synthetase: Ga0080574_TMP1316.
Step 2: S-Adenosyl-L-methionine => S-Adenosyl-L-homocysteine. Reaction R04858. No gene is listed for this step.
Step 3: S-Adenosyl-L-homocysteine => L-Homocysteine. S-Adenosyl-L-homocysteine + H2O <=> Adenosine + L-Homocysteine (R00192, EC 3.13.2.1). Catalysed by adenosylhomocysteinase: Ga0080574_TMP2209.
Step 4: L-Serine + L-Homocysteine => L-Cystathionine. Reaction R01290. No gene is listed for this step.

Further reactions
- 5'-Methylthioadenosine => S-Methyl-5-thio-D-ribose 1-phosphate. 5'-Methylthioadenosine + Orthophosphate <=> Adenine + S-Methyl-5-thio-D-ribose 1-phosphate (R01402, EC 2.4.2.28). Catalysed by 5'-methylthioadenosine phosphorylase: Ga0080574_TMP1209; purine-nucleoside/S-methyl-5'-thioadenosine phosphorylase / adenosine deaminase: Ga0080574_TMP1498.
- Methanethiol => L-Methionine. O-Acetyl-L-homoserine + Methanethiol <=> L-Methionine + Acetate (R00651, EC 2.5.1.49). Catalysed by O-acetylhomoserine (thiol)-lyase: Ga0080574_TMP1358.
- S-Adenosyl-L-methionine => N-Acyl-L-homoserine lactone + 5'-Methylthioadenosine. Acyl-[acyl-carrier protein] + S-Adenosyl-L-methionine <=> Acyl-carrier protein + 5'-Methylthioadenosine + N-Acyl-L-homoserine lactone (R08940, EC 2.3.1.184). Catalysed by acyl homoserine lactone synthase: Ga0080574_TMP3173.
- L-Homoserine => O-Acetyl-L-homoserine. Acetyl-CoA + L-Homoserine <=> CoA + O-Acetyl-L-homoserine (R01776, EC 2.3.1.31). Catalysed by homoserine O-acetyltransferase/O-succinyltransferase: Ga0080574_TMP1127; homoserine O-succinyltransferase/O-acetyltransferase: Ga0080574_TMP4426.
- O-Acetyl-L-homoserine => L-Homocysteine. O-Acetyl-L-homoserine + Hydrogen sulfide <=> L-Homocysteine + Acetate (R01287, EC 2.5.1.49). Catalysed by O-acetylhomoserine (thiol)-lyase: Ga0080574_TMP1358.
- O-Acetyl-L-homoserine => L-Homocysteine. O-Acetyl-L-homoserine + Thiosulfate + Thioredoxin + H+ <=> L-Homocysteine + Sulfite + Thioredoxin disulfide + Acetate (R02026). Catalysed by O-acetylhomoserine (thiol)-lyase: Ga0080574_TMP1358.
- 2-Oxobutanoate <=> (S)-2-Aminobutanoate. (S)-2-Aminobutanoate + 2-Oxoglutarate <=> 2-Oxobutanoate + L-Glutamate (R10991, EC 2.6.1.42). Catalysed by branched-chain amino acid aminotransferase: Ga0080574_TMP1658, Ga0080574_TMP2278, Ga0080574_TMP3117.
- (S)-2-Aminobutanoate => gamma-L-Glutamyl-L-2-aminobutyrate. ATP + L-Glutamate + (S)-2-Aminobutanoate <=> ADP + Orthophosphate + gamma-L-Glutamyl-L-2-aminobutyrate (R10993, EC 6.3.2.2). Catalysed by glutamate---cysteine ligase: Ga0080574_TMP1236.
- gamma-L-Glutamyl-L-2-aminobutyrate => Ophthalmate. ATP + gamma-L-Glutamyl-L-2-aminobutyrate + Glycine <=> ADP + Orthophosphate + Ophthalmate (R10994, EC 6.3.2.3). Catalysed by glutathione synthase: Ga0080574_TMP1604.
- O-Succinyl-L-homoserine => L-Homocysteine. O-Succinyl-L-homoserine + Hydrogen sulfide <=> L-Homocysteine + Succinate (R01288, EC 2.5.1.-). Catalysed by O-succinylhomoserine sulfhydrylase: Ga0080574_TMP3590.
- L-Cysteine <=> Pyruvate. L-Cysteine + H2O <=> Hydrogen sulfide + Pyruvate + Ammonia (R00782, EC 4.4.1.13). Catalysed by cysteine-S-conjugate beta-lyase: Ga0080574_TMP260, Ga0080574_TMP5151; cysteine-S-conjugate beta-lyase: Ga0080574_TMP2828.
- 3-Sulfino-L-alanine => 3-Sulfinylpyruvate. 3-Sulfino-L-alanine + 2-Oxoglutarate <=> 3-Sulfinylpyruvate + L-Glutamate (R02619, EC 2.6.1.1). Catalysed by aspartate aminotransferase: Ga0080574_TMP3364; aspartate aminotransferase: Ga0080574_TMP2692.
- Mercaptopyruvate => 3-Mercaptolactate. 3-Mercaptolactate + NAD+ <=> Mercaptopyruvate + NADH + H+ (R03104, EC 1.1.1.27). Catalysed by L-lactate dehydrogenase: Ga0080574_TMP3232.
- Mercaptopyruvate => Pyruvate. Mercaptopyruvate + Thioredoxin <=> Hydrogen sulfide + Pyruvate + Thioredoxin disulfide (R03105, EC 2.8.1.2). Catalysed by thiosulfate/3-mercaptopyruvate sulfurtransferase: Ga0080574_TMP261, Ga0080574_TMP2693.
- L-Cysteine <=> Mercaptopyruvate. L-Cysteine + 2-Oxoglutarate <=> Mercaptopyruvate + Glutamate (R00896, EC 2.6.1.1). Catalysed by aspartate aminotransferase: Ga0080574_TMP3364; aspartate aminotransferase: Ga0080574_TMP2692.
- L-Cysteate <=> 3-Sulfopyruvate. L-Cysteate + 2-Oxoglutarate <=> 3-Sulfopyruvate + L-Glutamate (R02433, EC 2.6.1.1). Catalysed by aspartate aminotransferase: Ga0080574_TMP3364; aspartate aminotransferase: Ga0080574_TMP2692.
- L-Cystine => Thiocysteine. L-Cystine + H2O <=> Pyruvate + Ammonia + Thiocysteine (R02408, EC 4.4.1.13). Catalysed by cysteine-S-conjugate beta-lyase: Ga0080574_TMP260, Ga0080574_TMP5151; cysteine-S-conjugate beta-lyase: Ga0080574_TMP2828.
- L-Serine => Dehydroalanine. L-Serine <=> Dehydroalanine + H2O (R00590, EC 4.3.1.17). Catalysed by L-serine dehydratase: Ga0080574_TMP401, Ga0080574_TMP422.
- O-Phospho-L-serine <=> 3-Phosphonooxypyruvate. O-Phospho-L-serine + 2-Oxoglutarate <=> 3-Phosphonooxypyruvate + L-Glutamate (R04173, EC 2.6.1.52). Catalysed by phosphoserine aminotransferase: Ga0080574_TMP1828.
- 3-Phosphonooxypyruvate <=> 3-Phospho-D-glycerate. 3-Phospho-D-glycerate + NAD+ <=> 3-Phosphonooxypyruvate + NADH + H+ (R01513, EC 1.1.1.95). Catalysed by D-3-phosphoglycerate dehydrogenase / 2-oxoglutarate reductase: Ga0080574_TMP1827.
- O-Phospho-L-serine => L-Cysteine. O-Phospho-L-serine + Hydrogen sulfide <=> L-Cysteine + Orthophosphate (R07274, EC 2.5.1.47). Catalysed by cysteine synthase: Ga0080574_TMP4132.
- 1-Aminocyclopropane-1-carboxylate => 2-Oxobutanoate. 1-Aminocyclopropane-1-carboxylate + H2O <=> 2-Oxobutanoate + Ammonia (R00997, EC 3.5.99.7). Catalysed by 1-aminocyclopropane-1-carboxylate deaminase: Ga0080574_TMP83.
- L-Methionine S-oxide => L-Methionine. L-Methionine + Thioredoxin disulfide + H2O <=> L-Methionine S-oxide + Thioredoxin (R02025, EC 1.8.4.14). Catalysed by L-methionine (R)-S-oxide reductase: Ga0080574_TMP1241.
- (2R)-3-Sulfolactate <=> 3-Sulfopyruvate. (2R)-3-Sulfolactate + NAD+ <=> 3-Sulfopyruvate + NADH + H+ (R07136, EC 1.1.1.37). Catalysed by malate dehydrogenase: Ga0080574_TMP3140.

Name of this pathway: Cysteine and methionine metabolism - Salipiger abyssi
KEGG pathway paby00270
Class: Metabolism > Amino acid metabolism

Cysteine and methionine are sulfur-containing amino acids. Cysteine is synthesized from serine through different pathways in different organism groups. In bacteria and plants, cysteine is converted from serine (via acetylserine) by transfer of hydrogen sulfide. In animals, methionine-derived homocysteine is used as sulfur source and its condensation product with serine (cystathionine) is converted to cysteine. Cysteine is metabolized to pyruvate in multiple routes. Methionine is an essential amino acid, which animals cannot synthesize. In bacteria and plants, methionine is synthesized from aspartate. S-Adenosylmethionine (SAM), synthesized from methionine and ATP, is a methyl group donor in many important transfer reactions including DNA methylation for regulation of gene expression. SAM may also be used to regenerate methionine in the methionine salvage pathway.

Modules complete in this genome
- Cysteine biosynthesis, serine => cysteine (M00021)
